A KEGG organism pathway
Organism: Hydrogenobacter thermophilus (Prokaryotes > Bacteria > Aquificota > Hydrogenobacter)
The steps and any description are KEGG's general ones. This genome's genes are matched to them by orthology.

## Genes
- uvrA (HTH_1460): excinuclease ABC subunit A [K03701]
- uvrB (HTH_0742): excinuclease ABC subunit B [K03702]
- uvrC (HTH_1205): excinuclease ABC subunit C [K03703]
- rep (HTH_0493): ATP-dependent DNA helicase [K03657; EC 5.6.2.4]
- HTH_0530: ATP-dependent DNA helicase [K03657; EC 5.6.2.4]

Name of this pathway: Nucleotide excision repair - Hydrogenobacter thermophilus
KEGG pathway hth03420
Class: Genetic Information Processing > Replication and repair

Nucleotide excision repair (NER) is a mechanism to recognize and repair bulky DNA damage caused by compounds, environmental carcinogens, and exposure to UV-light. In humans hereditary defects in the NER pathway are linked to at least three diseases: xeroderma pigmentosum (XP), Cockayne syndrome (CS), and trichothiodystrophy (TTD). The repair of damaged DNA involves at least 30 polypeptides within two different sub-pathways of NER known as transcription-coupled repair (TCR-NER) and global genome repair (GGR-NER). TCR refers to the expedited repair of lesions located in the actively transcribed strand of genes by RNA polymerase II (RNAP II). In GGR-NER the first step of damage recognition involves XPC-hHR23B complex together with XPE complex (in prokaryotes, uvrAB complex). The following steps of GGR-NER and TCR-NER are similar.

## Related pathways
- RNA polymerase
